Ribosome biogenesis in eukaryotes - Neisseria weixii
KEGG pathway nwx03008
Organism: Neisseria weixii (Prokaryotes > Bacteria > Betaproteobacteria > Neisseria)
Derived from the reference map by orthology, which does not show that the pathway is active here.
Class: Genetic Information Processing > Translation

[Genes]
- CGZ65_08820: ribonuclease III [K03685; EC 3.1.26.3]
- CGZ65_10655: oligoribonuclease [K13288; EC 3.1.-.-]
